# Pyruvate metabolism - Pseudomonas iranensis
KEGG pathway pie00620
Organism: Pseudomonas iranensis (Prokaryotes > Bacteria > other Gammaproteobacteria > Pseudomonas)
Genes are placed on KEGG's reference pathway by orthology. The organism may not use every step.
Only part of this genome's gene assignments is listed here.
Class: Metabolism > Carbohydrate metabolism

Pyruvate oxidation, pyruvate => acetyl-CoA (module M00307, complete in this genome):
Step 1: Pyruvate + Thiamin diphosphate => 2-(alpha-Hydroxyethyl)thiamine diphosphate. Pyruvate + Thiamin diphosphate <=> 2-(alpha-Hydroxyethyl)thiamine diphosphate + CO2 (R00014, EC 1.2.4.1). Catalysed by pyruvate dehydrogenase E1 component: aceE (HU724_003215).
Step 2: 2-(alpha-Hydroxyethyl)thiamine diphosphate + Enzyme N6-(lipoyl)lysine <=> [Dihydrolipoyllysine-residue acetyltransferase] S-acetyldihydrolipoyllysine + Thiamin diphosphate (R03270, EC 1.2.4.1). Catalysed by pyruvate dehydrogenase E1 component: aceE.
Step 3: [Dihydrolipoyllysine-residue acetyltransferase] S-acetyldihydrolipoyllysine <=> Acetyl-CoA + Enzyme N6-(dihydrolipoyl)lysine. Acetyl-CoA + Enzyme N6-(dihydrolipoyl)lysine <=> CoA + [Dihydrolipoyllysine-residue acetyltransferase] S-acetyldihydrolipoyllysine (R02569, EC 2.3.1.12). Catalysed by pyruvate dehydrogenase E2 component (dihydrolipoyllysine-residue acetyltransferase): aceF (HU724_003210).
Alternative to steps 1-3: Pyruvate => Acetyl-CoA. Pyruvate + CoA + NAD+ <=> Acetyl-CoA + CO2 + NADH + H+ (R00209, EC 1.2.1.104). Catalysed by pyruvate dehydrogenase E1 component: aceE; dihydrolipoyl dehydrogenase: lpdA (HU724_000805), lpdA (HU724_008765), lpdA (HU724_017570); pyruvate dehydrogenase E2 component (dihydrolipoyllysine-residue acetyltransferase): aceF.
Step 4: Enzyme N6-(dihydrolipoyl)lysine <=> Enzyme N6-(lipoyl)lysine. Enzyme N6-(dihydrolipoyl)lysine + NAD+ <=> Enzyme N6-(lipoyl)lysine + NADH + H+ (R07618, EC 1.8.1.4). Catalysed by dihydrolipoyl dehydrogenase: lpdA.

C4-dicarboxylic acid cycle, NADP - malic enzyme type (module M00172, partly present):
Step 1: Phosphoenolpyruvate => Oxaloacetate. Orthophosphate + Oxaloacetate <=> H2O + Phosphoenolpyruvate + CO2 (R00345, EC 4.1.1.31). Catalysed by phosphoenolpyruvate carboxylase: ppc (HU724_006190).
Step 2: Oxaloacetate <=> (S)-Malate. Reaction R00343.
Step 3: (S)-Malate <=> Pyruvate + CO2. (S)-Malate + NADP+ <=> Pyruvate + CO2 + NADPH + H+ (R00216, EC 1.1.1.40). Catalysed by malate dehydrogenase (oxaloacetate-decarboxylating)(NADP+): HU724_002880.
Step 4: Pyruvate <=> Phosphoenolpyruvate. Reaction R00206.

Further reactions:
Acetyl-CoA <=> Acetyl phosphate. Acetyl-CoA + Orthophosphate <=> CoA + Acetyl phosphate (R00230, EC 2.3.1.8). Catalysed by phosphate acetyltransferase: pta (HU724_005305).
Pyruvate <=> Phosphoenolpyruvate. ATP + Pyruvate + H2O <=> AMP + Phosphoenolpyruvate + Orthophosphate (R00199, EC 2.7.9.2). Catalysed by pyruvate, water dikinase: ppsA (HU724_009600).
Phosphoenolpyruvate => Pyruvate. ATP + Pyruvate <=> ADP + Phosphoenolpyruvate (R00200, EC 2.7.1.40). Catalysed by pyruvate kinase: pyk (HU724_008650), pyk (HU724_022225).
Acetate <=> Acetyl adenylate. ATP + Acetate <=> Diphosphate + Acetyl adenylate (R00316, EC 6.2.1.1). Catalysed by acetyl-CoA synthetase: HU724_014845, acs (HU724_021480), acs (HU724_024035).
Acetyl adenylate <=> Acetyl-CoA. Acetyl adenylate + CoA <=> AMP + Acetyl-CoA (R00236, EC 6.2.1.1). Catalysed by acetyl-CoA synthetase: HU724_014845, acs.
Acetyl-CoA => Acetoacetyl-CoA. 2 Acetyl-CoA <=> CoA + Acetoacetyl-CoA (R00238, EC 2.3.1.9). Catalysed by acetyl-CoA C-acetyltransferase: HU724_004205, HU724_009415, HU724_011305, HU724_014855.
Acetyl-CoA => (S)-Malate. (S)-Malate + CoA <=> Acetyl-CoA + H2O + Glyoxylate (R00472, EC 2.3.3.9). Catalysed by malate synthase: HU724_025895.
Pyruvate => Oxaloacetate. ATP + Pyruvate + HCO3- <=> ADP + Orthophosphate + Oxaloacetate (R00344, EC 6.4.1.1). Catalysed by pyruvate carboxylase subunit A: HU724_000665; pyruvate carboxylase subunit B: oadA (HU724_000660).
Oxaloacetate => Pyruvate. Oxaloacetate <=> Pyruvate + CO2 (R00217, EC 4.1.1.112). Catalysed by oxaloacetate decarboxylase: HU724_011255.
Pyruvate => Acetate. Pyruvate + Ubiquinone + H2O <=> Acetate + Ubiquinol + CO2 (R03145, EC 1.2.5.1). Catalysed by pyruvate dehydrogenase (quinone): HU724_012700.
Acetate <=> Acetyl-CoA. Succinyl-CoA + Acetate <=> Acetyl-CoA + Succinate (R10343, EC 2.8.3.18). Catalysed by succinyl-CoA:acetate CoA-transferase: HU724_001550.
Acetyl-CoA => Malonyl-CoA. ATP + Acetyl-CoA + HCO3- <=> ADP + Orthophosphate + Malonyl-CoA (R00742, EC 6.4.1.2). Catalysed by acetyl-CoA carboxylase, biotin carboxylase subunit: accC (HU724_004010); acetyl-CoA carboxylase carboxyl transferase subunit alpha: HU724_006425; acetyl-CoA carboxylase carboxyl transferase subunit beta: accD (HU724_010260); acetyl-CoA carboxylase biotin carboxyl carrier protein: accB (HU724_004015).
Acetyl-CoA => alpha-Isopropylmalate. alpha-Isopropylmalate + CoA <=> Acetyl-CoA + 3-Methyl-2-oxobutanoic acid + H2O (R01213, EC 2.3.3.13). Catalysed by 2-isopropylmalate synthase: leuA (HU724_022895).
(R)-Lactate <=> Pyruvate. (R)-Lactate + NAD+ <=> Pyruvate + NADH + H+ (R00704, EC 1.1.1.28). Catalysed by D-lactate dehydrogenase: HU724_021140.
Oxaloacetate <=> Phosphoenolpyruvate. ATP + Oxaloacetate <=> ADP + Phosphoenolpyruvate + CO2 (R00341, EC 4.1.1.49). Catalysed by phosphoenolpyruvate carboxykinase (ATP): HU724_002225.
Phosphoenolpyruvate => Pyruvate. Nucleoside triphosphate + Pyruvate <=> NDP + Phosphoenolpyruvate (R02320, EC 2.7.1.40). Catalysed by pyruvate kinase: pyk.
(S)-Malate <=> Fumarate. (S)-Malate <=> Fumarate + H2O (R01082, EC 4.2.1.2). Catalysed by fumarate hydratase, class I: HU724_022245; fumarate hydratase, class II: HU724_005150, HU724_020470.
(S)-Malate <=> Oxaloacetate. (S)-Malate + FAD <=> Oxaloacetate + FADH2 (R01257, EC 1.1.5.4). Catalysed by malate dehydrogenase (quinone): mqo (HU724_011350), mqo (HU724_017275), mqo (HU724_023545).
Ethanol <=> Acetaldehyde. Ethanol + NADP+ <=> Acetaldehyde + NADPH + H+ (R00746, EC 1.1.1.2). Catalysed by alcohol dehydrogenase (NADP+): HU724_011645, HU724_020605.
Ethanol <=> Acetaldehyde. Ethanol + NAD+ <=> Acetaldehyde + NADH + H+ (R00754, EC 1.1.1.1). Catalysed by S-(hydroxymethyl)glutathione dehydrogenase / alcohol dehydrogenase: HU724_006465; alcohol dehydrogenase: yiaY (HU724_007270).
(R)-S-Lactoylglutathione => (R)-Lactate. (R)-S-Lactoylglutathione + H2O <=> Glutathione + (R)-Lactate (R01736, EC 3.1.2.6). Catalysed by hydroxyacylglutathione hydrolase: gloB (HU724_011445), HU724_023430.
(R)-S-Lactoylglutathione <=> Methylglyoxal. (R)-S-Lactoylglutathione <=> Glutathione + Methylglyoxal (R02530, EC 4.4.1.5). Catalysed by lactoylglutathione lyase: gloA (HU724_015905).
Ethanol => Acetaldehyde. Ethanol + Ubiquinone <=> Acetaldehyde + Ubiquinol (R09479, EC 1.1.5.5). Catalysed by alcohol dehydrogenase (quinone), cytochrome c subunit: HU724_001415.

Other genes on the map:
HU724_005560: D-glycerate dehydrogenase [K00090; EC 1.1.1.79, 1.1.1.81, 1.1.1.215]
HU724_026855: fumarylacetoacetate hydrolase family protein [K29029; EC 5.3.2.2]

Modules complete in this genome:
Pyruvate oxidation, pyruvate => acetyl-CoA (M00307)
